# Protein biosynthesis > translation initiation > pre-initiation complex (PIC) > eIF3 mRNA-to-PIC binding complex > eIF3b component

Organism: Galdieria sulphuraria
Source: MapMan bin assignment (Mercator4 X4, Ensembl Plants 39)

Genes assigned to this bin (1):
- Gasu_52990 (translation initiation factor eIF-3 subunit 9)

Identifier: 17.3.1.6.2
Parent bin: Protein biosynthesis > translation initiation > pre-initiation complex (PIC) > eIF3 mRNA-to-PIC binding complex
